# Xylene degradation - Natronococcus occultus
KEGG pathway nou00622
Organism: Natronococcus occultus (Prokaryotes > Archaea > Methanobacteriota > Natronococcus)
Genes are placed on KEGG's reference pathway by orthology. The organism may not use every step.
Class: Metabolism > Xenobiotics biodegradation and metabolism

Reactions
* 4-Methylcatechol => 2-Hydroxy-5-methyl-cis,cis-muconic semialdehyde. 4-Methylcatechol + Oxygen <=> 2-Hydroxy-5-methyl-cis,cis-muconic semialdehyde (R05295, EC 1.13.11.2). Catalysed by catechol 2,3-dioxygenase: Natoc_1236.
* 2,3-Dihydroxytoluene => 2-Hydroxy-6-keto-2,4-heptadienoate. 2,3-Dihydroxytoluene + Oxygen <=> 2-Hydroxy-6-keto-2,4-heptadienoate (R04089, EC 1.13.11.2). Catalysed by catechol 2,3-dioxygenase: Natoc_1236.
